One subsystem of Oribacterium_sp._NK2B42_[OrispNK2B42_FD]-draft (thh32/MiMiC2), a genome-scale metabolic model of Oribacterium sp. NK2B42: 4 reactions and 2 genes.

- Sirohydrochlorin + Fe2+ → 2 H+ + Siroheme in the cytosol. S-Adenosyl-L-methionine:uroporphyrin-III C-methyltransferase (EC 4.99.1.4), encoded by scaffold00004_118830_119585.
- 2 S-Adenosyl-L-methionine + UroporphyrinogenIII ⇌ H+ + 2 S-Adenosyl-homocysteine + Precorrin 2 in the cytosol. S-Adenosyl-L-methionine:uroporphyrin-III C-methyltransferase (EC 2.1.1.107), encoded by scaffold00041_5283_5954.
- S-Adenosyl-L-methionine + UroporphyrinogenIII ⇌ H+ + S-Adenosyl-homocysteine + Precorrin 1 in the cytosol. S-adenosyl-L-methionine:uroporphyrinogen-III C-methyltransferase (EC 2.1.1.107), encoded by scaffold00041_5283_5954.
- S-Adenosyl-L-methionine + Precorrin 1 ⇌ S-Adenosyl-homocysteine + Precorrin 2 in the cytosol. S-adenosyl-L-methionine:precorrin-1 C-methyltransferase (EC 2.1.1.107), encoded by scaffold00041_5283_5954.

Genes: scaffold00004_118830_119585, scaffold00041_5283_5954

Subsystem: siroheme biosynthesis